AMP biosynthesis via de novo pathway in Pedobacter nyackensis

Class: Purine metabolism. Proteins placed by automatic annotation (unreviewed entries).

Sub-pathway: AMP from IMP
Step 1 of 2: adenylosuccinate synthase (EC 6.3.4.4). Genes: purA (SAMN04488101_10137, A0A1W1ZT71)
  IMP + L-aspartate + GTP = N(6)-(1,2-dicarboxyethyl)-AMP + GDP + phosphate + 2 H(+) [RHEA:15753]
Step 2 of 2: adenylosuccinate lyase (EC 4.3.2.2). Genes: SAMN04488101_104101 (A0A1W2CPJ2)
  (2S)-2-[5-amino-1-(5-phospho-beta-D-ribosyl)imidazole-4-carboxamido]succinate = 5-amino-1-(5-phospho-beta-D-ribosyl)imidazole-4-carboxamide + fumarate [RHEA:23920]
  N(6)-(1,2-dicarboxyethyl)-AMP = fumarate + AMP [RHEA:16853]
